Carboxylate transport in Carica papaya

Organism: Carica papaya. PlantSEED functional roles with their genes and reactions; genes were assigned by protein similarity to curated Arabidopsis enzymes.

Mitochondrial pyruvate carrier (TC 2.A.105)
  genes: evm.model.supercontig_190.34
  Pyruvate [outside] + H+ [outside] <=> Pyruvate [inside] + H+ [inside]

Class: Central Carbon; Transport